Protein homeostasis > ubiquitin-proteasome system > ubiquitin-fold protein deconjugation > SUMO deconjugation > peptidase (DeSI)
Musa acuminata, MapMan bin assignment (PLAZA 5.0)

Identifier: 19.2.3.2.5
Parent bin: Protein homeostasis > ubiquitin-proteasome system > ubiquitin-fold protein deconjugation > SUMO deconjugation

Genes assigned to this bin (2):
- Ma04_g33060
- Ma05_g12670
